EMBL GEMs Nitrosococcus watsonii C 113: Pyruvate metabolism
Organism: Nitrosococcus watsonii C 113
4 reactions and 4 genes.
The model file names no subsystems; reactions are grouped by the subsystem or pathway that their identifiers have in BiGG, VMH, KEGG or MetaCyc, so a group may be only a fragment of its pathway.

1. Acetate kinase (ACKr), EC 2.7.2.15
   Acetate + ATP <-> Acetyl phosphate + ADP  (cytosol)
   Genes: WP_013221630.1

2. Acetyl-CoA synthetase (ACS), EC 6.2.1.1
   Acetate + ATP + CoA -> Acetyl-CoA + AMP + Diphosphate  (cytosol)
   Genes: WP_013219801.1

3. Alcohol dehydrogenase (ethanol) (ALCD2x), EC 1.1.1.71
   Ethanol + NAD+ <-> Acetaldehyde + H+ + NADH  (cytosol)
   Genes: WP_013220655.1

4. D-lactate dehydrogenase (LDH_D), EC 1.1.1.28
   D-Lactate + NAD+ <-> H+ + NADH + Pyruvate  (cytosol)
   Genes: WP_013219857.1

Genes: WP_013221630.1, WP_013219801.1, WP_013220655.1, WP_013219857.1